Target: Cd68
Organism: Rattus norvegicus (translated from human by orthology)
Evidence: text mining, prediction, high-throughput screens or automatic expansion of pathway diagrams; not curated as such by hand
Identifier: A0A8I5ZPU9

Text-mined or predicted regulation:
Jun (Transcription factor Jun) induces transcription of Cd68 [ExTRI, GEREDB; PMID 9479000]
Transcription factors without a cited paper, each regulates transcription of Cd68: A6J8V5, Bcl11a, Bclaf1, Jund, Pax5, Rxra, Sin3a [ENCODE-proximal]; A6KC47, Egr1, Ets1, Hnf4a [PAZAR, DoRothEA confidence D]; F7EYG9 [ReMap, DoRothEA confidence D]